MapMan bin: Protein homeostasis > protein quality control > plastidial Hsp70 chaperone system
Species: Saccharum spontaneum
Database: MapMan bin assignment (PLAZA 5.0)
Identifier: 19.1.4
Parent bin: Protein homeostasis > protein quality control
Child terms with annotated genes: Protein homeostasis > protein quality control > plastidial Hsp70 chaperone system > chaperone (cpHsc70) (6); Protein homeostasis > protein quality control > plastidial Hsp70 chaperone system > co-chaperone (Hsp40) (3); Protein homeostasis > protein quality control > plastidial Hsp70 chaperone system > nucleotide exchange factor (CGE) (8)

Protein homeostasis > protein quality control > plastidial Hsp70 chaperone system > chaperone (cpHsc70) (6):
Sspon.01G0025470-2B, Sspon.01G0025470-1A, Sspon.03G0001660-3D, Sspon.03G0001660-2C, Sspon.03G0001660-1A, Sspon.01G0025470-3C

Protein homeostasis > protein quality control > plastidial Hsp70 chaperone system > co-chaperone (Hsp40) (3):
Sspon.06G0011490-2B, Sspon.06G0011490-1A, Sspon.06G0011490-3C

Protein homeostasis > protein quality control > plastidial Hsp70 chaperone system > nucleotide exchange factor (CGE) (8):
Sspon.04G0024720-2C, Sspon.04G0024720-3D, Sspon.04G0024720-1B, Sspon.05G0011300-3C, Sspon.05G0011300-1A, Sspon.04G0008450-1A, Sspon.05G0011300-4D, Sspon.05G0011300-2B
